Path2Models BMID000000140887: Styrene degradation
Organism: Monosiga brevicollis MX1
3 reactions and 3 genes.
The model assigns no subsystems; reactions are grouped by the KEGG pathway of their KEGG reaction, so a group may be only a fragment of its pathway. Arrows are two-way because the pipeline did not curate directions.

reaction | equation | compartment | EC | gene rule | PMID
MNXR3379_i: 4-Maleylacetoacetate cis-trans-isomerase | 4-maleylacetoacetate <-> 4-fumarylacetoacetate(2-) | intracellular | 5.2.1.2 | MONBRDRAFT_21180 | -
MNXR2339_i: 4-fumarylacetoacetate fumarylhydrolase | H2O + 4-fumarylacetoacetate(2-) <-> H(+) + acetoacetate + fumarate(2-) | intracellular | 3.7.1.2 | MONBRDRAFT_34985 | -
MNXR2959_i: Homogentisate:oxygen 1,2-oxidoreductase (decyclizing) | H(+) + 4-maleylacetoacetate <-> homogentisate + dioxygen | intracellular | 1.13.11.5 | MONBRDRAFT_33614 | -